Pathway: Protein digestion and absorption - Pteronotus mesoamericanus (Parnell's mustached bat)
KEGG pathway ppam04974
Organism: Pteronotus mesoamericanus (Parnell's mustached bat) (Eukaryotes > Animals > Mammals > Chiroptera)
Projected from a reference pathway through KEGG orthologs, so not all of it need apply to this organism.
Class: Organismal Systems > Digestive system

Protein is a dietary component essential for nutritional homeostasis in humans. Normally, ingested protein undergoes a complex series of degradative processes following the action of gastric, pancreatic and small intestinal enzymes. The result of this proteolytic activity is a mixture of amino acids and small peptides. Amino acids (AAs) are transported into the enterocyte (intestinal epithelial cell) by a variety of AA transporters that are specific for cationic (basic) AA, neutral AA, and anionic (acidic) AA. Small peptides are absorbed into enterocytes by the PEPT1 transporter. Inside enterocytes peptides are hydrolyzed, and the resulting amino acids are released together with those absorbed by AA transporters into blood via multiple, basolateral, AA transporters. Hydrolysis-resistant peptides, however, are transported out of the cells by a basolateral peptide transporter that has not been identified molecularly.

Interactions and regulation (reference wiring, genes placed by orthology):
* Hydrochloric acid activates 129062668 [PGA]/129062771 [PGA].

Genes:
* DPP4 (129061950): dipeptidyl peptidase 4 [K01278; EC 3.4.14.5]
* PRCP (129072789): lysosomal Pro-X carboxypeptidase [K01285; EC 3.4.16.2]
* CPB1 (129080002): carboxypeptidase B [K01291; EC 3.4.17.2]
* CPA2 (129063400): carboxypeptidase A2 [K01298; EC 3.4.17.15]
* CPB2 (129080962): carboxypeptidase B2 [K01300; EC 3.4.17.20]
* 129075053: chymotrypsinogen 2 isoform X1 [K01310; EC 3.4.21.1]
* 129075055: chymotrypsinogen B [K01310; EC 3.4.21.1]
* PRSS2 (129063363): trypsin-2 [K01312; EC 3.4.21.4]
* 129063364: serine protease 1-like [K01312; EC 3.4.21.4]
* 129068969: proproteinase E-like [K01345; EC 3.4.21.70]
* 129075587: chymotrypsin-like elastase family member 2A [K01346; EC 3.4.21.71]
* MME (129075711): neprilysin [K01389; EC 3.4.24.11]
* MEP1A (129067063): meprin A subunit alpha [K01395; EC 3.4.24.18]
* FXYD2 (129085923): sodium/potassium-transporting ATPase subunit gamma isoform X1 [K01538]
* 129062260: sodium/potassium-transporting ATPase subunit alpha-2 isoform X1 [K01539; EC 7.2.2.13]
* 129062319: sodium/potassium-transporting ATPase subunit alpha-4 isoform X1 [K01539; EC 7.2.2.13]
* ATP1A1 (129063843): sodium/potassium-transporting ATPase subunit alpha-1 [K01539; EC 7.2.2.13]
* ATP1A3 (129075409): sodium/potassium-transporting ATPase subunit alpha-3 [K01539; EC 7.2.2.13]
* ATP1B4 (129065423): protein ATP1B4 isoform X1 [K01540]
* ATP1B2 (129072291): sodium/potassium-transporting ATPase subunit beta-2 [K01540]
* ATP1B1 (129082056): sodium/potassium-transporting ATPase subunit beta-1 [K01540]
* ATP1B3 (129087864): sodium/potassium-transporting ATPase subunit beta-3 [K01540]
* KCNE3 (129072631): potassium voltage-gated channel Isk-related subfamily E member 3 [K04897]
* KCNK5 (129067436): potassium channel subfamily K member 5 [K04916]
* KCNQ1 (129068507): potassium voltage-gated channel KQT-like subfamily member 1 [K04926]
* KCNN4 (129082727): intermediate conductance calcium-activated potassium channel protein 4 [K04945]
* KCNJ13 (129068989): potassium inwardly-rectifying channel subfamily J member 13 [K05006]
* SLC6A19 (129074409): sodium-dependent neutral amino acid transporter B(0)AT1 [K05334]
* SLC1A1 (129078293): excitatory amino acid transporter 3 [K05612]
* SLC1A5 (129082879): neutral amino acid transporter B(0) [K05616]
* SLC8A3 (129065929): sodium/calcium exchanger 3 isoform X1 [K05849]
* SLC8A1 (129065939): sodium/calcium exchanger 1 isoform X1 [K05849]
* SLC8A2 (129082780): sodium/calcium exchanger 2 isoform X1 [K05849]
* 129062668: pepsin F-like [K06002; EC 3.4.23.1]
* 129062771: pepsin A [K06002; EC 3.4.23.1]
* COL1A2 (129062886): collagen alpha-2(I) chain [K06236]
* COL1A1 (129080225): collagen alpha-1(I) chain [K06236]
* COL4A2 (129071213): collagen alpha-2(IV) chain [K06237]
* COL4A1 (129071214): collagen alpha-1(IV) chain [K06237]
* COL4A5 (129076186): collagen alpha-5(IV) chain [K06237]
* 129076222: LOW QUALITY PROTEIN: collagen alpha-6(IV) chain-like [K06237]
* COL4A3 (129080301): collagen alpha-3(IV) chain [K06237]
* COL4A4 (129080303): collagen alpha-4(IV) chain [K06237]
* COL6A3 (129068799): collagen alpha-3(VI) chain [K06238]
* COL6A1 (129075246): collagen alpha-1(VI) chain [K06238]
* COL6A2 (129075254): collagen alpha-2(VI) chain isoform X1 [K06238]
* 129087914: LOW QUALITY PROTEIN: collagen alpha-4(VI) chain-like [K06238]
* COL6A5 (129088374): collagen alpha-5(VI) chain [K06238]
* COL6A6 (129088409): collagen alpha-6(VI) chain [K06238]
* 129068426: 4F2 cell-surface antigen heavy chain-like [K06519]
* 129068484: 4F2 cell-surface antigen heavy chain-like [K06519]
* 129068631: 4F2 cell-surface antigen heavy chain-like [K06519]
* COL18A1 (129075183): collagen alpha-1(XVIII) chain isoform X1 [K06823]
* COL17A1 (129077039): collagen type XVII alpha [K07603]
* COL9A1 (129067564): collagen alpha-1(IX) chain [K08131]
* COL9A2 (129069072): collagen alpha-2(IX) chain [K08131]
* COL9A3 (129073878): collagen alpha-3(IX) chain [K08131]
* COL12A1 (129067581): collagen type XII alpha [K08132]
* COL14A1 (129084301): collagen type XIV alpha [K08133]
* COL15A1 (129079126): collagen type XV alpha [K08135]
* SLC16A10 (129067704): monocarboxylate transporter 10 [K08187]
* MEP1B (129078822): meprin A subunit beta [K08606; EC 3.4.24.63]
* CPA1 (129063512): carboxypeptidase A1 [K08779; EC 3.4.17.1]
* 129075741: LOW QUALITY PROTEIN: carboxypeptidase A1-like [K08779; EC 3.4.17.1]
* CPA3 (129080003): mast cell carboxypeptidase A [K08780; EC 3.4.17.1]
* CTRL (129075077): chymotrypsin-like protease CTRL-1 [K09632; EC 3.4.21.-]
* ACE2 (129076971): angiotensin-converting enzyme 2 isoform X1 [K09708; EC 3.4.17.23]
* SLC9A3 (129074555): sodium\/hydrogen exchanger 3 [K12040]
* SLC7A8 (129074134): large neutral amino acids transporter small subunit 2 isoform X1 [K13781]
* SLC7A7 (129074123): Y+L amino acid transporter 1 [K13867]
* SLC7A9 (129083164): B(0,+)-type amino acid transporter 1 [K13868]
* SLC15A1 (129071169): solute carrier family 15 member 1 [K14206]
* SLC38A2 (129084899): sodium-coupled neutral amino acid symporter 2 isoform X1 [K14207]
* XPNPEP2 (129073296): xaa-Pro aminopeptidase 2 [K14208; EC 3.4.11.9]
* SLC36A1 (129066532): proton-coupled amino acid transporter 1 isoform X1 [K14209]
* 129066534: proton-coupled amino acid transporter 2-like [K14209]
* SLC36A3 (129066761): proton-coupled amino acid transporter 3 [K14209]
* SLC36A4 (129074006): neutral amino acid uniporter 4 isoform X1 [K14209]
* SLC3A1 (129065824): neutral and basic amino acid transport protein rBAT [K14210]
* COL13A1 (129069922): collagen alpha-1(XIII) chain [K16617]
* COL7A1 (129087659): collagen type VII alpha [K16628]
* COL21A1 (129067541): collagen type XXI alpha [K16629]
* COL22A1 (129084445): collagen type XXII alpha [K16630]
* COL10A1 (129067714): collagen type X alpha [K19479]
* COL2A1 (129084680): collagen alpha-1(II) chain [K19719]
* COL3A1 (129061651): collagen alpha-1(III) chain [K19720]
* COL5A3 (129061509): collagen alpha-3(V) chain [K19721]
* COL5A2 (129061864): collagen alpha-2(V) chain [K19721]
* COL11A1 (129063949): collagen alpha-1(XI) chain isoform X1 [K19721]
* COL24A1 (129065653): LOW QUALITY PROTEIN: collagen alpha-1(XXIV) chain [K19721]
* COL11A2 (129067358): collagen alpha-2(XI) chain isoform X1 [K19721]
* COL27A1 (129079328): collagen alpha-1(XXVII) chain isoform X1 [K19721]
* COL5A1 (129079540): collagen alpha-1(V) chain [K19721]
* COL8A2 (129069050): collagen type VIII alpha [K23455]
* COL8A1 (129073710): collagen type VIII alpha [K23455]
* COL28A1 (129062972): collagen alpha-1(XXVIII) chain [K23619]
* COL16A1 (129069025): collagen type XVI alpha [K24339]
* COL19A1 (129067563): collagen alpha-1(XIX) chain [K24340]
* COL23A1 (129066727): collagen alpha-1(XXIII) chain [K24355]
* COL25A1 (129085233): collagen alpha-1(XXV) chain [K24356]
* COL20A1 (129073875): collagen type XX alpha [K24357]
* COL26A1 (129083441): collagen type XXVI alpha (EMI domain-containing protein 2) [K24358]
